A KEGG organism pathway
Organism: Streptomyces pratensis (Prokaryotes > Bacteria > Actinomycetota > Streptomyces)
Projected from a reference pathway through KEGG orthologs, so not all of it need apply to this organism.

## Interactions and regulation (reference wiring, genes placed by orthology)
  Key: -> activation, -| inhibition, => induced expression, =| repressed expression, --- binding, -+- dissociation, ..> indirect effect, -/- lost interaction, ... state change.
  Orthophosphate is linked to Sfla_2836 [senX3] (relation type not given)
  Sfla_2836 [senX3] -> Sfla_2835 [regX3] (phosphorylation)
  Sfla_2835 [regX3] => Sfla_3367 [pstS]/Sfla_2903 [pstS]; Sfla_2836 [senX3]
  Potassium cation -> Sfla_1497 [kdpD]
  Sfla_1497 [kdpD] -> Sfla_1496 [kdpE] (phosphorylation)
  Sfla_1496 [kdpE] => Sfla_5852 [kdpA]; Sfla_5851 [kdpB]; Sfla_5850 [kdpC]
  Sfla_3013 [desK]/Sfla_4037 [desK] -> Sfla_4038 [desR] (phosphorylation)
  Sfla_2892 [mprB] -> Sfla_2891 [mprA] (phosphorylation)
  Sfla_2891 [mprA] => Sfla_2889 [pepD]/Sfla_2147 [pepD]/Sfla_3098 [pepD]
  CO is linked to Sfla_3125 [devS]/Sfla_5584 [devS] (relation type not given)
  Sfla_3125 [devS]/Sfla_5584 [devS] -> Sfla_5585 [devR]/Sfla_3238 [devR] (phosphorylation)
  Nitric oxide is linked to Sfla_3125 [devS]/Sfla_5584 [devS] (relation type not given)
  Sfla_2351 [mtrB]/Sfla_3895 [mtrB] -> Sfla_3894 [mtrA] (phosphorylation)
  Sfla_3894 [mtrA] => Sfla_3179 [dnaA]
  Sfla_1713 [glnD] -> Sfla_1714 [glnB]/Sfla_0930 [glnB]

## Genes
  Sfla_4547: Alkaline phosphatase [K01113; EC 3.1.3.1]
  Sfla_4752: Alkaline phosphatase [K01113; EC 3.1.3.1]
  Sfla_5555: putative secreted alkaline phosphatase [K01113; EC 3.1.3.1]
  Sfla_5100: Alkaline phosphatase [K01113; EC 3.1.3.1]
  Sfla_2836: histidine kinase [K07768; EC 2.7.13.3]
  Sfla_2835: two component transcriptional regulator, winged helix family [K07776]
  Sfla_3367: putative phosphate binding ABC transporter [K02040]
  Sfla_2903: phosphate ABC transporter, periplasmic phosphate-binding protein [K02040]
  Sfla_1695: RNA polymerase, sigma 28 subunit, FliA/WhiG [K02405]
  Sfla_1497: Osmosensitive K channel His kinase sensor [K07646; EC 2.7.13.3]
  Sfla_1496: two component transcriptional regulator, winged helix family [K07667]
  Sfla_5852: potassium-transporting ATPase, A subunit [K01546]
  Sfla_5851: K+-transporting ATPase, B subunit [K01547; EC 7.2.2.6]
  Sfla_5850: potassium-transporting ATPase, C subunit [K01548]
  Sfla_5104: protein of unknown function DUF112 transmembrane [K07793]
  Sfla_5103: integral membrane protein [K07794]
  Sfla_5102: putative secreted protein [K07795]
  Sfla_4894: cytochrome oxidase assembly [K02259; EC 1.17.99.9]
  Sfla_2892: integral membrane sensor signal transduction histidine kinase [K07653; EC 2.7.13.3]
  Sfla_2891: two component transcriptional regulator, winged helix family [K07669]
  Sfla_2889: peptidase S1 and S6 chymotrypsin/Hap [K08372; EC 3.4.21.-]
  Sfla_2147: peptidase S1 and S6 chymotrypsin/Hap [K08372; EC 3.4.21.-]
  Sfla_3098: peptidase S1 and S6 chymotrypsin/Hap [K08372; EC 3.4.21.-]
  Sfla_2351: integral membrane sensor signal transduction histidine kinase [K07654; EC 2.7.13.3]
  Sfla_3895: integral membrane sensor signal transduction histidine kinase [K07654; EC 2.7.13.3]
  Sfla_3894: two component transcriptional regulator, winged helix family [K07670]
  Sfla_3179: chromosomal replication initiator protein DnaA [K02313]
  Sfla_5472: D-Ala-D-Ala dipeptidase [K08641; EC 3.4.13.22]
  Sfla_2712: Endonuclease/exonuclease/phosphatase [K18353]
  Sfla_4581: Endonuclease/exonuclease/phosphatase [K18353]
  Sfla_0907: Citryl-CoA lyase [K01644; EC 4.1.3.34]
  Sfla_4794: HpcH/HpaI aldolase [K01644; EC 4.1.3.34]
  Sfla_2021: malic protein NAD-binding protein [K00027; EC 1.1.1.38]
  Sfla_3943: malic protein NAD-binding protein [K00027; EC 1.1.1.38]
  Sfla_0599: integral membrane sensor signal transduction histidine kinase [K07675; EC 2.7.13.3]
  Sfla_3013: integral membrane sensor signal transduction histidine kinase [K07778; EC 2.7.13.3]
  Sfla_4037: integral membrane sensor signal transduction histidine kinase [K07778; EC 2.7.13.3]
  Sfla_4038: two component transcriptional regulator, LuxR family [K07693]
  Sfla_3125: GAF sensor signal transduction histidine kinase [K07682; EC 2.7.13.3]
  Sfla_5584: GAF sensor signal transduction histidine kinase [K07682; EC 2.7.13.3]
  Sfla_5585: two component transcriptional regulator, LuxR family [K07695]
  Sfla_3238: two component transcriptional regulator, LuxR family [K07695]
  Sfla_2269: Flp pilus assembly protein CpaB [K02279]
  Sfla_2268: response regulator receiver protein [K02282]
  Sfla_2265: type II secretion system protein E [K02283; EC 7.4.2.8]
  Sfla_3421: type II secretion system protein E [K02283; EC 7.4.2.8]
  Sfla_3422: Type II secretion system F domain protein [K12510]
  Sfla_2264: Type II secretion system F domain protein [K12510]
  Sfla_2263: Type II secretion system F domain protein [K12511]
  Sfla_1713: UTP-GlnB uridylyltransferase, GlnD [K00990; EC 2.7.7.59]
  Sfla_1714: nitrogen regulatory protein P-II [K04751]
  Sfla_0930: nitrogen regulatory protein P-II [K04751]
  Sfla_4591: glutamine synthetase catalytic region [K01915; EC 6.3.1.2]
  Sfla_4623: Glutamate--ammonia ligase [K01915; EC 6.3.1.2]
  Sfla_4631: glutamine synthetase, type I [K01915; EC 6.3.1.2]
  Sfla_5228: Glutamate--putrescine ligase [K01915; EC 6.3.1.2]
  Sfla_1930: acetyl-CoA acetyltransferase [K00626; EC 2.3.1.9]
  Sfla_3823: acetyl-CoA acetyltransferase [K00626; EC 2.3.1.9]
  Sfla_3617: acetyl-CoA acetyltransferase [K00626; EC 2.3.1.9]
  Sfla_1129: acetyl-CoA acetyltransferase [K00626; EC 2.3.1.9]
  Sfla_0679: acetyl-CoA acetyltransferase [K00626; EC 2.3.1.9]
  Sfla_1901: sodium:dicarboxylate symporter [K11103]
  Sfla_3406: transcriptional regulator, Crp/Fnr family [K10914]
  Sfla_6000: anti-sigma-factor antagonist [K01425; EC 3.5.1.2]
  Sfla_3128: cytochrome bd ubiquinol oxidase subunit I [K00425; EC 7.1.1.7]
  Sfla_3127: cytochrome d ubiquinol oxidase, subunit II [K00426; EC 7.1.1.7]
  Sfla_1962: protein tyrosine phosphatase [K25307; EC 3.1.3.48]
  Sfla_4288: UDP-N-acetylglucosamine 2-epimerase [K01791; EC 5.1.3.14]
  Sfla_0773: Pectinesterase [K01051; EC 3.1.1.11]
  Sfla_4932: Pectinesterase [K01051; EC 3.1.1.11]
  Sfla_1774: glycoside hydrolase family 5 [K01179; EC 3.2.1.4]
  Sfla_0603: Cellulase [K01179; EC 3.2.1.4]
  Sfla_0181: glycoside hydrolase family 9 [K01179; EC 3.2.1.4]
  Sfla_0913: glycoside hydrolase family 5 [K01179; EC 3.2.1.4]
  Sfla_6036: 1,4-beta cellobiohydrolase [K19668; EC 3.2.1.91]

This pathway is Two-component system - Streptomyces pratensis.
KEGG pathway sfa02020
Class: Environmental Information Processing > Signal transduction
